Propanoate metabolism - Trichophyton verrucosum
KEGG pathway tve00640
Organism: Trichophyton verrucosum (Eukaryotes > Fungi > Ascomycetes > Eurotiomycetes)
Derived from the reference map by orthology, which does not show that the pathway is active here.
Class: Metabolism > Carbohydrate metabolism

Malonate semialdehyde pathway, propanoyl-CoA => acetyl-CoA (module M00013, complete in this genome)
1. Propanoyl-CoA <=> Propenoyl-CoA. Propanoyl-CoA + Oxygen <=> Propenoyl-CoA + Hydrogen peroxide (R12356, EC 1.3.3.6). Catalysed by acyl-CoA oxidase: TRV_04366.
2. Propenoyl-CoA <=> 3-Hydroxypropionyl-CoA. 3-Hydroxypropionyl-CoA <=> Propenoyl-CoA + H2O (R03045, EC 4.2.1.17, 4.2.1.-). Catalysed by enoyl-CoA hydratase: TRV_06208; multifunctional beta-oxidation protein: TRV_00992.
3. 3-Hydroxypropionyl-CoA => 3-Hydroxypropanoate. 3-Hydroxypropanoate + CoA <=> 3-Hydroxypropionyl-CoA + H2O (R03158, EC 3.1.2.4). Catalysed by 3-hydroxyisobutyryl-CoA hydrolase: TRV_02881.
4. 3-Hydroxypropanoate <=> 3-Oxopropanoate. 3-Hydroxypropanoate + NAD+ <=> 3-Oxopropanoate + NADH + H+ (R01608, EC 1.1.1.59). Catalysed by 3-hydroxyisobutyrate/3-hydroxypropionate dehydrogenase: TRV_06555.
5. 3-Oxopropanoate => Acetyl-CoA. 3-Oxopropanoate + CoA + NAD+ <=> Acetyl-CoA + CO2 + NADH + H+ (R00705, EC 1.2.1.18, 1.2.1.27). Catalysed by malonate-semialdehyde dehydrogenase (acetylating) / methylmalonate-semialdehyde dehydrogenase: TRV_01646. Alternatively: 3-Oxopropanoate + CoA + NADP+ <=> Acetyl-CoA + CO2 + NADPH + H+ (R00706, EC 1.2.1.18). Catalysed by malonate-semialdehyde dehydrogenase (acetylating) / methylmalonate-semialdehyde dehydrogenase: TRV_01646.

Further reactions
  Oxaloacetate + Propanoyl-CoA <=> 2-Methylcitrate. 2-Methylcitrate + CoA <=> Propanoyl-CoA + Oxaloacetate + H2O (R00931, EC 2.3.3.5). Catalysed by 2-methylcitrate synthase: TRV_06960.
  2-Methylcitrate => (Z)-But-2-ene-1,2,3-tricarboxylate. 2-Methylcitrate <=> (Z)-But-2-ene-1,2,3-tricarboxylate + H2O (R04424, EC 4.2.1.79). Catalysed by 2-methylcitrate dehydratase: TRV_06963.
  (2S,3R)-3-Hydroxybutane-1,2,3-tricarboxylate <=> Succinate. (2S,3R)-3-Hydroxybutane-1,2,3-tricarboxylate <=> Pyruvate + Succinate (R00409, EC 4.1.3.30). Catalysed by isocitrate/methylisocitrate lyase: TRV_00542, TRV_06961.
  Propanoyl-CoA <=> Propionyladenylate. Propionyladenylate + CoA <=> AMP + Propanoyl-CoA (R00926, EC 6.2.1.1, 6.2.1.17). Catalysed by acetyl-CoA synthetase: TRV_05075; propionyl-CoA synthetase: TRV_07270.
  Propionyladenylate <=> Propanoate. ATP + Propanoate <=> Diphosphate + Propionyladenylate (R01354, EC 6.2.1.1, 6.2.1.17). Catalysed by acetyl-CoA synthetase: TRV_05075; propionyl-CoA synthetase: TRV_07270.
  Thiamin diphosphate + 2-Oxobutanoate => 2-(alpha-Hydroxypropyl)thiamine diphosphate. 2-Oxobutanoate + Thiamin diphosphate <=> 2-(alpha-Hydroxypropyl)thiamine diphosphate + CO2 (R10996, EC 1.2.4.4). Catalysed by 2-oxoisovalerate dehydrogenase E1 component subunit alpha: TRV_07197; 2-oxoisovalerate dehydrogenase E1 component subunit beta: TRV_04270.
  2-(alpha-Hydroxypropyl)thiamine diphosphate + Enzyme N6-(lipoyl)lysine <=> Enzyme N6-(S-propyldihydrolipoyl)lysine + Thiamin diphosphate (R10997, EC 1.2.4.4). Catalysed by 2-oxoisovalerate dehydrogenase E1 component subunit alpha: TRV_07197; 2-oxoisovalerate dehydrogenase E1 component subunit beta: TRV_04270.
  Enzyme N6-(S-propyldihydrolipoyl)lysine => Enzyme N6-(dihydrolipoyl)lysine + Propanoyl-CoA. Propanoyl-CoA + Enzyme N6-(dihydrolipoyl)lysine <=> CoA + Enzyme N6-(S-propyldihydrolipoyl)lysine (R10998, EC 2.3.1.168). Catalysed by 2-oxoisovalerate dehydrogenase E2 component (dihydrolipoyl transacylase): TRV_02703.
  Propanoate <=> Propanoyl phosphate. ATP + Propanoate <=> ADP + Propanoyl phosphate (R01353, EC 2.7.2.1). Catalysed by acetate kinase: TRV_04296.
  beta-Alanine <=> 3-Oxopropanoate. beta-Alanine + 2-Oxoglutarate <=> 3-Oxopropanoate + L-Glutamate (R00908, EC 2.6.1.19). Catalysed by 4-aminobutyrate aminotransferase / (S)-3-amino-2-methylpropionate transaminase: TRV_04898.
  Acetyl-CoA => Malonyl-CoA. ATP + Acetyl-CoA + HCO3- <=> ADP + Orthophosphate + Malonyl-CoA (R00742, EC 6.4.1.2). Catalysed by acetyl-CoA carboxylase / biotin carboxylase 1: TRV_07116.
  (S)-Methylmalonate semialdehyde => Propanoyl-CoA. (S)-Methylmalonate semialdehyde + CoA + NAD+ <=> Propanoyl-CoA + CO2 + NADH + H+ (R00935, EC 1.2.1.27). Catalysed by malonate-semialdehyde dehydrogenase (acetylating) / methylmalonate-semialdehyde dehydrogenase: TRV_01646.
  Succinate <=> Succinyl-CoA. GTP + Succinate + CoA <=> GDP + Orthophosphate + Succinyl-CoA (R00432, EC 6.2.1.4). Catalysed by succinyl-CoA synthetase alpha subunit: TRV_04876, TRV_04944; succinyl-CoA synthetase beta subunit: TRV_00293.

Compounds on the reference map, across all species
Acetyl-CoA; Oxaloacetate; Succinate; Thiamin diphosphate; Malonyl-CoA; Succinyl-CoA; beta-Alanine; Propanoyl-CoA; 2-Oxobutanoate; Glycerone phosphate; Propanoate; (S)-Lactate; 3-Oxopropanoate; (S)-Lactaldehyde; Propanal; Acrylic acid; Methylglyoxal; Propane-1,2-diol; (S)-Methylmalonyl-CoA; Propynoate; Lactoyl-CoA; Propenoyl-CoA; 3-Hydroxypropanoate; (R)-Methylmalonyl-CoA; Methylmalonate; 2-Methylcitrate; beta-Alanyl-CoA; Propanoyl phosphate; (Z)-But-2-ene-1,2,3-tricarboxylate; (2S,3R)-3-Hydroxybutane-1,2,3-tricarboxylate; Hydroxyacetone; 3-Hydroxypropionyl-CoA; Propane-1-ol; Propionyladenylate; 2-Hydroxybutanoic acid; 3-Oxopropionyl-CoA; (S)-Methylmalonate semialdehyde; Enzyme N6-(lipoyl)lysine; Enzyme N6-(dihydrolipoyl)lysine; 2-(alpha-Hydroxypropyl)thiamine diphosphate; Enzyme N6-(S-propyldihydrolipoyl)lysine; 2-Methyl-trans-aconitate

Modules complete in this genome
  Malonate semialdehyde pathway, propanoyl-CoA => acetyl-CoA (M00013)

Related pathways
  Glycolysis / Gluconeogenesis; Citrate cycle (TCA cycle); Glycine, serine and threonine metabolism; Cysteine and methionine metabolism; Valine, leucine and isoleucine degradation; beta-Alanine metabolism; Pyruvate metabolism; C5-Branched dibasic acid metabolism; Pantothenate and CoA biosynthesis
